Organism: Candidatus Fonsibacter ubiquis LSUCC0530, genome GCF_002688585.1 (Alphaproteobacteria); 21 of 21 orthologous groups of one pathway present.

- RpsA, Ribosomal protein S1 (COG0539): CR143_RS00785 (WP_099339955.1, 576 aa)
- RpsB, Ribosomal protein S2 (COG0052): CR143_RS03270 (WP_099340408.1, 265 aa)
- RpsC, Ribosomal protein S3 (COG0092): CR143_RS02325 (WP_099340235.1, 232 aa)
- RpsD, Ribosomal protein S4 or related protein (COG0522): CR143_RS02015 (WP_099340183.1, 205 aa)
- RpsE, Ribosomal protein S5 (COG0098): CR143_RS02380 (WP_099340244.1, 165 aa)
- RpsF, Ribosomal protein S6 (COG0360): CR143_RS03680 (WP_099340485.1, 110 aa)
- RpsG, Ribosomal protein S7 (COG0049): CR143_RS02280 (WP_099340228.1, 156 aa)
- RpsH, Ribosomal protein S8 (COG0096): CR143_RS02365 (WP_017969421.1, 131 aa)
- RpsI, Ribosomal protein S9 (COG0103): CR143_RS02730 (WP_099340310.1, 136 aa)
- RpsJ, Ribosomal protein S10 (COG0051): CR143_RS02290 (WP_017943904.1, 102 aa)
- RpsK, Ribosomal protein S11 (COG0100): CR143_RS02405 (WP_099340249.1, 158 aa)
- RpsL, Ribosomal protein S12 (COG0048): CR143_RS02275 (WP_099340227.1, 123 aa)
- RpsM, Ribosomal protein S13 (COG0099): CR143_RS02400 (WP_099340248.1, 126 aa)
- RpsN, Ribosomal protein S14 (COG0199): CR143_RS02360 (WP_099340241.1, 101 aa)
- RpsO, Ribosomal protein S15P/S13E (COG0184): CR143_RS06265 (WP_099340970.1, 89 aa)
- RpsP, Ribosomal protein S16 (COG0228): CR143_RS05660 (WP_099340853.1, 150 aa)
- RpsQ, Ribosomal protein S17 (COG0186): CR143_RS02340 (WP_099340238.1, 78 aa)
- RpsR, Ribosomal protein S18 (COG0238): CR143_RS03685 (WP_169696853.1, 76 aa)
- RpsS, Ribosomal protein S19 (COG0185): CR143_RS02315 (WP_099340233.1, 101 aa)
- RpsT, Ribosomal protein S20 (COG0268): CR143_RS06325 (WP_099340982.1, 86 aa)
- RpsU, Ribosomal protein S21 (COG0828): CR143_RS01285 (WP_029207103.1, 64 aa)

Pathway or system: Ribosome 30S subunit.
